Pathway: Glycosphingolipid biosynthesis - ganglio series - Punctularia strigosozonata
KEGG pathway psq00604
Organism: Punctularia strigosozonata (Eukaryotes > Fungi > Basidiomycetes > Agaricomycetes)
The steps and any description are KEGG's general ones. This genome's genes are matched to them by orthology.
Class: Metabolism > Glycan biosynthesis and metabolism

## Reactions
- GM2 => GM3. GM2 + H2O <=> GM3 + N-Acetyl-D-galactosamine (R06004, EC 3.2.1.52). Catalysed by hexosaminidase: PUNSTDRAFT_96971, PUNSTDRAFT_141071, PUNSTDRAFT_61762, PUNSTDRAFT_49749, PUNSTDRAFT_75856, PUNSTDRAFT_114040.

## Other genes on the map
- PUNSTDRAFT_78738: MFS general substrate transporter [K03372; EC 2.3.1.-]
